# Cellular respiration > oxidative phosphorylation > ATP synthase complex > peripheral MF1 subcomplex

Organism: Triticum dicoccoides
Source: MapMan bin assignment (PLAZA 5.0)

Cellular respiration > oxidative phosphorylation > ATP synthase complex > peripheral MF1 subcomplex > subunit alpha (3):
- TRIDC5BG060110
- LOC119301545 (ATP synthase subunit alpha, mitochondrial)
- TRIDC2BG041070

Cellular respiration > oxidative phosphorylation > ATP synthase complex > peripheral MF1 subcomplex > subunit beta (3):
LOC119290738, TRIDC3BG044580, TRIDC3AG039490

Cellular respiration > oxidative phosphorylation > ATP synthase complex > peripheral MF1 subcomplex > subunit gamma (2):
LOC119329919 LOC119267546

Cellular respiration > oxidative phosphorylation > ATP synthase complex > peripheral MF1 subcomplex > subunit delta/OSCP (2):
LOC119317610 LOC119320035

Cellular respiration > oxidative phosphorylation > ATP synthase complex > peripheral MF1 subcomplex > subunit delta_ (2):
- TRIDC2AG034710
- TRIDC2BG035450

Cellular respiration > oxidative phosphorylation > ATP synthase complex > peripheral MF1 subcomplex > subunit epsilon (4):
LOC119269018 LOC119277010 LOC119296823 TRIDC5BG002490

Identifier: 2.4.6.2
Parent bin: Cellular respiration > oxidative phosphorylation > ATP synthase complex
Child terms with annotated genes: Cellular respiration > oxidative phosphorylation > ATP synthase complex > peripheral MF1 subcomplex > subunit alpha (3); Cellular respiration > oxidative phosphorylation > ATP synthase complex > peripheral MF1 subcomplex > subunit beta (3); Cellular respiration > oxidative phosphorylation > ATP synthase complex > peripheral MF1 subcomplex > subunit gamma (2); Cellular respiration > oxidative phosphorylation > ATP synthase complex > peripheral MF1 subcomplex > subunit delta/OSCP (2); Cellular respiration > oxidative phosphorylation > ATP synthase complex > peripheral MF1 subcomplex > subunit delta_ (2); Cellular respiration > oxidative phosphorylation > ATP synthase complex > peripheral MF1 subcomplex > subunit epsilon (4)
